MapMan bin: Carbohydrate metabolism > nucleotide sugar biosynthesis > UDP-D-glucuronic acid biosynthesis > UDP-D-glucose 6-dehydrogenase
Species: Secale cereale
Database: MapMan bin assignment (PLAZA 5.0)
Identifier: 3.13.3.1
Parent bin: Carbohydrate metabolism > nucleotide sugar biosynthesis > UDP-D-glucuronic acid biosynthesis

Genes assigned to this bin (4):
GWHGASIY018713 GWHGASIY028351 GWHGASIY019243 GWHGASIY017959
